S-adenosylmethioninamine biosynthesis in Dictyoglomus turgidum DSM 6724

Class: Amine and polyamine biosynthesis. Proteins placed by automatic annotation (unreviewed entries).

Sub-pathway: S-adenosylmethioninamine from S-adenosyl-L-methionine
Step 1 of 1: adenosylmethionine decarboxylase (EC 4.1.1.50). Genes: speH (Dtur_1461, B8E0Z8)
  S-adenosyl-L-methionine + H(+) = S-adenosyl 3-(methylsulfanyl)propylamine + CO2 [RHEA:15981]
